Acarbose and validamycin biosynthesis - Castellaniella defragrans
KEGG pathway cdn00525
Organism: Castellaniella defragrans (Prokaryotes > Bacteria > Betaproteobacteria > Castellaniella)
Projected from a reference pathway through KEGG orthologs, so not all of it need apply to this organism.
Class: Metabolism > Biosynthesis of other secondary metabolites

Reactions
D-Glucose 1-phosphate => dTDP-glucose. dTTP + D-Glucose 1-phosphate <=> Diphosphate + dTDP-glucose (R02328, EC 2.7.7.24). Catalysed by glucose-1-phosphate thymidylyltransferase: BN940_00121.
dTDP-glucose => dTDP-4-oxo-6-deoxy-D-glucose. dTDP-glucose <=> dTDP-4-oxo-6-deoxy-D-glucose + H2O (R06513, EC 4.2.1.46). Catalysed by dTDP-glucose 4,6-dehydratase: BN940_00141.
